Protein biosynthesis > aminoacyl-tRNA synthetase activities > glutamyl-tRNA-dependent amidotransferase complex
Spirodela polyrhiza, MapMan bin assignment (MapMan store resource 545)

Identifier: 17.2.8
Parent bin: Protein biosynthesis > aminoacyl-tRNA synthetase activities
Child terms with annotated genes: Protein biosynthesis > aminoacyl-tRNA synthetase activities > glutamyl-tRNA-dependent amidotransferase complex > component GatA (1); Protein biosynthesis > aminoacyl-tRNA synthetase activities > glutamyl-tRNA-dependent amidotransferase complex > component GatB (1); Protein biosynthesis > aminoacyl-tRNA synthetase activities > glutamyl-tRNA-dependent amidotransferase complex > component GatC (1)

Protein biosynthesis > aminoacyl-tRNA synthetase activities > glutamyl-tRNA-dependent amidotransferase complex > component GatA (1):
spipo4g0022800

Protein biosynthesis > aminoacyl-tRNA synthetase activities > glutamyl-tRNA-dependent amidotransferase complex > component GatB (1):
spipo17g0045800

Protein biosynthesis > aminoacyl-tRNA synthetase activities > glutamyl-tRNA-dependent amidotransferase complex > component GatC (1):
spipo3g0087000
